EMBL GEMs Pseudooceanicola batsensis HTCC2597: Lysine metabolism
Organism: Pseudooceanicola batsensis HTCC2597
16 reactions and 10 genes.
The model file names no subsystems; reactions are grouped by the subsystem or pathway that their identifiers have in BiGG, VMH, KEGG or MetaCyc, so a group may be only a fragment of its pathway.

reaction | equation | compartment | EC | gene rule | PMID
Lysine oxygenase | L-Lysine + O2 -> CO2 + H+ + H2O + 5-Aminopentanamide | cytosol | 1.13.12.2 | - | -
APENTAMAH | H2O + 5-Aminopentanamide -> 5-Aminopentanoate + Ammonia | cytosol | 3.5.1.30 | WP_009805960.1 | -
5-aminopentanoate:2-oxoglutarate aminotransferase | 2-Oxoglutarate + 5-Aminopentanoate <-> L-Glutamate + 5-Oxopentanoate | cytosol | 2.6.1.48 | - | -
2 aminoadipate transaminase | L-Glutamate + 2 Oxoadipate <-> 2-Oxoglutarate + L 2 Aminoadipate | cytosol | 2.6.1.39 | - | -
Glutarate-semialdehyde:NAD+ oxidoreductase | H2O + NAD+ + 5-Oxopentanoate -> 2 H+ + NADH + Glutarate | cytosol | 1.2.1.20 | WP_009805677.1 or WP_009806714.1 or WP_009806940.1 | -
Glutaryl-CoA synthetase | ATP + CoA + Glutarate -> ADP + Phosphate + Glutaryl-CoA | cytosol | 6.2.1.6 | WP_009806146.1 | -
Glutaryl-CoA dehydrogenase (citosol) | FAD + H+ + Glutaryl-CoA -> Crotonoyl-CoA + CO2 + FADH2 | cytosol | 1.3.99.7 | WP_009806318.1 | -
Lysine racemase | L-Lysine <-> D-Lysine | cytosol | 5.1.1.9 | - | -
D Lysinepyruvate aminotransferase | Pyruvate + D-Lysine <-> D-Alanine + 6-Amino-2-oxohexanoate | cytosol | - | - | -
PPD2CSPp spontaneous cyclization reaction | 6-Amino-2-oxohexanoate <-> H2O + Delta1-Piperideine-2-carboxylate | cytosol | - | - | -
L PipecolateNADP 2 oxidoreductase | H+ + NADPH + Delta1-Piperideine-2-carboxylate -> NADP+ + L-Pipecolate | cytosol | 1.5.1.21 | - | -
L Pipecolateoxygen 1 6 oxidoreductase | O2 + L-Pipecolate -> H+ + Hydrogen peroxide + 2,3,4,5-Tetrahydropyridine-2-carboxylate | cytosol | 1.5.3.7 | WP_009803837.1 | -
AAPSAS | H+ + H2O + 2,3,4,5-Tetrahydropyridine-2-carboxylate <-> L 2 Aminoadipate 6 semialdehyde | cytosol | 1.2.1.31, 1.4.1.18 | - | -
L-aminoadipate-semialdehyde dehydrogenase (NADH) | H2O + NAD+ + L 2 Aminoadipate 6 semialdehyde -> 2 H+ + NADH + L 2 Aminoadipate | cytosol | 1.2.1.31 | WP_009804151.1 | -
2 Oxoadipatelipoamde 2 oxidoreductase decarboxylating and acceptor succinylating | H+ + 2 Oxoadipate + Lipoamide -> CO2 + S-Glutaryldihydrolipoamide | cytosol | 1.2.4.2 | WP_009806149.1 | -
Glutaryl CoAdihydrolipoamide S succinyltransferase | CoA + S-Glutaryldihydrolipoamide -> Dihydrolipoamide + Glutaryl-CoA | cytosol | 2.3.1.61 | WP_009806148.1 | -

Genes: WP_009804151.1, WP_009805960.1, WP_009806146.1, WP_009806148.1, WP_009806318.1, WP_009803837.1, WP_009806149.1, WP_009805677.1, WP_009806714.1, WP_009806940.1